Escherichia fergusonii RHB31-C13
================================

Carbohydrate-active enzymes of this genome, by CAZy family (locus or protein name [GenBank protein]).
Taxonomy ID: 564
Lineage: cellular organisms; Bacteria; Pseudomonadati; Pseudomonadota; Gammaproteobacteria; Enterobacterales; Enterobacteriaceae; Escherichia
Glycoside Hydrolases (GH) in 41 proteins; GlycosylTransferases (GT) in 48 proteins; Carbohydrate Esterases (CE) in 4 proteins; Carbohydrate-Binding Modules (CBM) in 8 proteins

GH1 (4): HVY87_13845 (BglB) [QMF35855.1]; HVY87_14160 [QMF35913.1]; HVY87_18705 (AscB) [QMF36751.1]; HVY87_09310 (BglA) [QMF35024.1]
GH2 (1): HVY87_08160 [QMF34811.1]
GH3 (2): HVY87_04020 (NagZ) [QMF34059.1]; HVY87_05680 (BglX) [QMF34356.1]
GH4 (2): HVY87_01590 (CelF) [QMF33613.1]; HVY87_14055 [QMF35893.1]
GH8 (1): HVY87_12595 (BcsZ) [QMF35630.1]
GH13 (3): HVY87_00760 (AmyA) [QMF33458.1]; HVY87_12845 (MalS) [QMF35677.1]; HVY87_16390 (TreC) [QMF36323.1]
GH23 (5): HVY87_09620 (MltC) [QMF37459.1]; HVY87_15325 [QMF36123.1]; HVY87_19880 (MltF) [QMF36956.1]; HVY87_16920 (SltY) [QMF36420.1]; HVY87_03720 (EmtA) [QMF34006.1]
GH23+CBM50+CBM50 (1): HVY87_18135 (MltD) [QMF36645.1]
GH24 (3): HVY87_19480 [QMF36888.1]; HVY87_08410 (RrrD) [QMF34857.1]; HVY87_19200 [QMF36842.1]
GH25 (1): HVY87_05530 [QMF34329.1]
GH31 (1): HVY87_14210 (YicI) [QMF35920.1]
GH37 (2): HVY87_12510 (TreF) [QMF35613.1]; HVY87_03705 [QMF34003.1]
GH38 (1): HVY87_06745 (MngB) [QMF34549.1]
GH73 (1): HVY87_04140 (FlgJ) [QMF34082.1]
GH77 (1): HVY87_11985 (MalQ) [QMF35517.1]
GH102 (1): HVY87_18225 (MltA) [QMF36659.1]
GH103 (1): HVY87_18755 (MltB) [QMF36761.1]
GH104 (2): HVY87_00080 [QMF33331.1]; HVY87_06385 [QMF34487.1]
GH186 (2): HVY87_04290 (MdoG) [QMF37410.1]; HVY87_02465 [QMF33771.1]
GHnc (2): HVY87_12840 [QMF35676.1]; HVY87_04065 (YceG) [QMF34067.1]
GT2 (13): HVY87_06255 [QMF34465.1]; HVY87_12340 [QMF35584.1]; HVY87_12605 (BcsA) [QMF35632.1]; HVY87_00735 (BcsA) [QMF33454.1]; HVY87_20160 [QMF37007.1]; HVY87_04415 (PgaC) [QMF34132.1]; HVY87_05280 (WcaE) [QMF34283.1]; HVY87_04285 (MdoH) [QMF34109.1]; HVY87_05160 [QMF34261.1]; HVY87_21430 (ArnC) [QMF37249.1]; HVY87_05300 (WcaA) [QMF34287.1]; HVY87_13040 [QMF35716.1]; HVY87_05175 [QMF34263.1]
GT2+GT25 (1): HVY87_08775 [QMF34928.1]
GT4 (7): HVY87_14355 (WaaB) [QMF35949.1]; HVY87_14340 (RfaG) [QMF35946.1]; HVY87_14380 [QMF35954.1]; HVY87_05255 (WcaI) [QMF34279.1]; HVY87_04470 [QMF34141.1]; HVY87_05225 (WcaL) [QMF34273.1]; HVY87_05170 [QMF34262.1]
GT5 (1): HVY87_12090 (GlgA) [QMF35536.1]
GT8 (2): HVY87_14365 (RfaJ) [QMF35951.1]; HVY87_14360 (WaaO) [QMF35950.1]
GT9 (3): HVY87_14335 (RfaQ) [QMF35945.1]; HVY87_14390 (RfaC) [QMF35956.1]; HVY87_14395 (RfaF) [QMF35957.1]
GT19 (1): HVY87_17985 (LpxB) [QMF36621.1]
GT20 (1): HVY87_00580 (OtsA) [QMF33423.1]
GT26 (1): HVY87_13490 (RffM) [QMF35793.1]
GT28 (1): HVY87_17535 (MurG) [QMF36536.1]
GT30 (1): HVY87_14330 (WaaA) [QMF35944.1]
GT35 (2): HVY87_12085 (GlgP) [QMF35535.1]; HVY87_11990 (MalP) [QMF35518.1]
GT51 (4): HVY87_17820 (MrcB) [QMF36590.1]; HVY87_11030 (MtgA) [QMF35339.1]; HVY87_11865 (MrcA) [QMF35494.1]; HVY87_20270 (PbpC) [QMF37029.1]
GT56 (1): HVY87_13500 (RffT) [QMF35795.1]
GT73 (1): HVY87_14375 (WaaZ) [QMF35953.1]
GT83 (1): HVY87_21415 (ArnT) [QMF37246.1]
GT119 (2): HVY87_17530 (FtsW) [QMF36535.1]; HVY87_07255 (MrdB) [QMF34640.1]
GT120 (1): HVY87_13495 (WzyE) [QMF35794.1]
GT121 (1): HVY87_14385 (RfaL) [QMF35955.1]
GTnc (2): HVY87_05290 (WcaC) [QMF34285.1]; HVY87_09040 (NrfB) [QMF34976.1]
CE4+GH153 (1): HVY87_04410 (PgaB) [QMF34131.1]
CE8 (1): HVY87_06560 [QMF34521.1]
CE9 (1): HVY87_07055 (NagA) [QMF34607.1]
CE11 (1): HVY87_17565 (LpxC) [QMF36542.1]
CBM34+GH13 (1): HVY87_07985 (MalZ) [QMF34779.1]
CBM48+GH13 (2): HVY87_12100 (GlgX) [QMF35538.1]; HVY87_12105 (GlgB) [QMF35539.1]
CBM50 (4): HVY87_09165 [QMF34996.1]; HVY87_18945 (KbP) [QMF36794.1]; HVY87_01030 (MepM) [QMF33507.1]; HVY87_18520 (NlpD) [QMF36715.1]